Tricarboxylic acid cycle in Salinivirga cyanobacteriivorans

Class: Carbohydrate metabolism. Proteins placed by automatic annotation (unreviewed entries).

Sub-pathway: (S)-malate from fumarate
Step 1 of 1: fumarate hydratase (EC 4.2.1.2). Genes: fumC (L21SP5_02512, A0A0S2I182)
  (S)-malate = fumarate + H2O [RHEA:12460]

Sub-pathway: isocitrate from oxaloacetate
Step 2 of 2: aconitate hydratase (EC 4.2.1.3). Genes: acn (L21SP5_02620, A0A0S2I1J2), hacA_2 (L21SP5_02623, A0A0S2I1P7), hacA_1 (L21SP5_02622, A0A0S2I232)
  citrate = D-threo-isocitrate [RHEA:10336]

Sub-pathway: succinate from succinyl-CoA (ligase route)
Step 1 of 1: succinate--CoA ligase (ADP-forming) (EC 6.2.1.5); succinate--CoA ligase (GDP-forming) (EC 6.2.1.4). Genes: sucC (L21SP5_02529, A0A0S2I1A4), sucD (L21SP5_03518, A0A0S2I457)
  succinate + ATP + CoA = succinyl-CoA + ADP + phosphate [RHEA:17661]
  GTP + succinate + CoA = succinyl-CoA + GDP + phosphate [RHEA:22120]

Not placed at a step:
Other members. Genes: gltA2 (L21SP5_02619, A0A0S2I1T9)
